Glutathione metabolism in [Mycoplasma] sp. CAG:877 (metagenomic species pangenome msp_1141)
Subsystem of Gut microbiome atlas model msp_1141, a genome-scale metabolic model of [Mycoplasma] sp. CAG:877 (metagenomic species pangenome msp_1141). It holds 3 reactions.
The model file names no subsystems; reactions are grouped by the subsystem or pathway that their identifiers have in BiGG, VMH, KEGG or MetaCyc, so a group may be only a fragment of its pathway.

reaction | equation | compartment | EC | gene rule | PMID
rxn00350: glutathione hydralase (periplasmic) | H2O + GSH <-> L-Glutamate + Cys-Gly | cytosol | 2.3.2.2, 3.4.11.4 | - | -
rxn00650: membrane alanyl aminopeptidase | H2O + Cys-Gly <-> Glycine + L-Cysteine | cytosol | 3.4.11.2, 3.4.11.1, 3.4.11.23, 3.4.13.3 | - | -
rxn12049: S-adenosylmethioninamine:cadaverine 3-aminopropyltransferase | S-Adenosylmethioninamine + Cadaverine -> H+ + 5-Methylthioadenosine + Aminopropylcadaverine | cytosol | 2.5.1.16 | - | -